A KEGG organism pathway
Organism: Glutamicibacter protophormiae (Prokaryotes > Bacteria > Actinomycetota > Glutamicibacter)
The steps and any description are KEGG's general ones. This genome's genes are matched to them by orthology.
Only part of this genome's gene assignments is listed here.

## Reaction sequence 1 (genes listed for only part of it)
Step 1: Oxaloacetate + Propanoyl-CoA <=> 2-Methylcitrate. 2-Methylcitrate + CoA <=> Propanoyl-CoA + Oxaloacetate + H2O (R00931, EC 2.3.3.5). Catalysed by 2-methylcitrate synthase: JQN66_05985.
Step 2: 2-Methylcitrate => 2-Methyl-trans-aconitate. Reaction R11263.
Step 3: 2-Methyl-trans-aconitate <=> (Z)-But-2-ene-1,2,3-tricarboxylate (R11264, EC 5.3.3.-). Catalysed by 2-methylaconitate isomerase: JQN66_16890.
- Alternative to steps 2-3: 2-Methylcitrate => (Z)-But-2-ene-1,2,3-tricarboxylate. 2-Methylcitrate <=> (Z)-But-2-ene-1,2,3-tricarboxylate + H2O (R04424, EC 4.2.1.79). Catalysed by 2-methylcitrate dehydratase: JQN66_05995.
Step 4: (Z)-But-2-ene-1,2,3-tricarboxylate <=> (2S,3R)-3-Hydroxybutane-1,2,3-tricarboxylate. (2S,3R)-3-Hydroxybutane-1,2,3-tricarboxylate <=> (Z)-But-2-ene-1,2,3-tricarboxylate + H2O (R04425, EC 4.2.1.99). Catalysed by aconitate hydratase A / 2-methylisocitrate dehydratase: acnA (JQN66_10540).
Step 5: (2S,3R)-3-Hydroxybutane-1,2,3-tricarboxylate <=> Succinate. (2S,3R)-3-Hydroxybutane-1,2,3-tricarboxylate <=> Pyruvate + Succinate (R00409, EC 4.1.3.30). Catalysed by isocitrate/methylisocitrate lyase: aceA (JQN66_01725); methylisocitrate lyase: prpB (JQN66_05990).
Step 6: Succinate => Fumarate. Quinone + Succinate <=> Hydroquinone + Fumarate (R02164, EC 1.3.5.1). Catalysed by succinate dehydrogenase flavoprotein subunit: JQN66_03810, JQN66_09345; succinate dehydrogenase iron-sulfur subunit: JQN66_03805; succinate dehydrogenase cytochrome b subunit: sdhC (JQN66_03820).
Step 7: Fumarate => (S)-Malate. (S)-Malate <=> Fumarate + H2O (R01082, EC 4.2.1.2). Catalysed by fumarate hydratase, class I: JQN66_13110; fumarate hydratase, class II: JQN66_04020.
Step 8: (S)-Malate => Oxaloacetate. (S)-Malate + Quinone <=> Oxaloacetate + Hydroquinone (R00361, EC 1.1.5.4). Catalysed by malate dehydrogenase (quinone): JQN66_06995.

## Further reactions
- Propanoyl-CoA <=> Propenoyl-CoA. Propanoyl-CoA + Oxygen <=> Propenoyl-CoA + Hydrogen peroxide (R12356, EC 1.3.3.6). Catalysed by acyl-CoA oxidase: JQN66_08260.
- 3-Oxopropanoate => Acetyl-CoA. 3-Oxopropanoate + CoA + NAD+ <=> Acetyl-CoA + CO2 + NADH + H+ (R00705, EC 1.2.1.18, 1.2.1.27). Catalysed by malonate-semialdehyde dehydrogenase (acetylating) / methylmalonate-semialdehyde dehydrogenase: JQN66_13300.
- 3-Oxopropanoate => Acetyl-CoA. 3-Oxopropanoate + CoA + NADP+ <=> Acetyl-CoA + CO2 + NADPH + H+ (R00706, EC 1.2.1.18). Catalysed by malonate-semialdehyde dehydrogenase (acetylating) / methylmalonate-semialdehyde dehydrogenase: JQN66_13300.
- Propanoyl-CoA => (S)-Methylmalonyl-CoA. ATP + Propanoyl-CoA + HCO3- <=> ADP + Orthophosphate + (S)-Methylmalonyl-CoA (R01859, EC 6.4.1.3). Catalysed by acetyl-CoA/propionyl-CoA/long-chain acyl-CoA carboxylase, biotin carboxylase, biotin carboxyl carrier protein: JQN66_03480, JQN66_04355; propionyl-CoA/long-chain acyl-CoA carboxylase carboxyl transferase subunit: JQN66_04435.
- Propanoyl-CoA <=> Propionyladenylate. Propionyladenylate + CoA <=> AMP + Propanoyl-CoA (R00926, EC 6.2.1.1, 6.2.1.17). Catalysed by acetyl-CoA synthetase: acs (JQN66_01365), JQN66_07660, JQN66_07665, acs (JQN66_12805); propionyl-CoA synthetase: JQN66_06005.
- Propionyladenylate <=> Propanoate. ATP + Propanoate <=> Diphosphate + Propionyladenylate (R01354, EC 6.2.1.1, 6.2.1.17). Catalysed by acetyl-CoA synthetase: acs, JQN66_07660, JQN66_07665; propionyl-CoA synthetase: JQN66_06005.
- Thiamin diphosphate + 2-Oxobutanoate => 2-(alpha-Hydroxypropyl)thiamine diphosphate. 2-Oxobutanoate + Thiamin diphosphate <=> 2-(alpha-Hydroxypropyl)thiamine diphosphate + CO2 (R10996, EC 1.2.4.4). Catalysed by 2-oxoisovalerate dehydrogenase E1 component subunit alpha: pdhA (JQN66_04980), pdhA (JQN66_12445), JQN66_14705; 2-oxoisovalerate dehydrogenase E1 component subunit beta: JQN66_04985, JQN66_12440, JQN66_14700.
- 2-(alpha-Hydroxypropyl)thiamine diphosphate + Enzyme N6-(lipoyl)lysine <=> Enzyme N6-(S-propyldihydrolipoyl)lysine + Thiamin diphosphate (R10997, EC 1.2.4.4). Catalysed by 2-oxoisovalerate dehydrogenase E1 component subunit alpha: pdhA, JQN66_14705; 2-oxoisovalerate dehydrogenase E1 component subunit beta: JQN66_04985, JQN66_12440, JQN66_14700.
- Enzyme N6-(S-propyldihydrolipoyl)lysine => Enzyme N6-(dihydrolipoyl)lysine + Propanoyl-CoA. Propanoyl-CoA + Enzyme N6-(dihydrolipoyl)lysine <=> CoA + Enzyme N6-(S-propyldihydrolipoyl)lysine (R10998, EC 2.3.1.168). Catalysed by 2-oxoisovalerate dehydrogenase E2 component (dihydrolipoyl transacylase): JQN66_04990, JQN66_12435, JQN66_14695.
- Enzyme N6-(dihydrolipoyl)lysine => Enzyme N6-(lipoyl)lysine. Enzyme N6-(dihydrolipoyl)lysine + NAD+ <=> Enzyme N6-(lipoyl)lysine + NADH + H+ (R07618, EC 1.8.1.4). Catalysed by dihydrolipoyl dehydrogenase: lpdA (JQN66_10685).
- beta-Alanine <=> 3-Oxopropanoate. beta-Alanine + 2-Oxoglutarate <=> 3-Oxopropanoate + L-Glutamate (R00908, EC 2.6.1.19). Catalysed by 4-aminobutyrate aminotransferase / (S)-3-amino-2-methylpropionate transaminase / 5-aminovalerate transaminase: JQN66_03195, gabT (JQN66_12355).
- Acetyl-CoA => Malonyl-CoA. ATP + Acetyl-CoA + HCO3- <=> ADP + Orthophosphate + Malonyl-CoA (R00742, EC 6.4.1.2). Catalysed by acetyl-CoA/propionyl-CoA/long-chain acyl-CoA carboxylase, biotin carboxylase, biotin carboxyl carrier protein: JQN66_03480, JQN66_04355.
- (S)-Methylmalonate semialdehyde => Propanoyl-CoA. (S)-Methylmalonate semialdehyde + CoA + NAD+ <=> Propanoyl-CoA + CO2 + NADH + H+ (R00935, EC 1.2.1.27). Catalysed by malonate-semialdehyde dehydrogenase (acetylating) / methylmalonate-semialdehyde dehydrogenase: JQN66_13300.
- Succinate <=> Succinyl-CoA. ATP + Succinate + CoA <=> ADP + Orthophosphate + Succinyl-CoA (R00405, EC 6.2.1.5). Catalysed by succinyl-CoA synthetase alpha subunit: sucD (JQN66_03140); succinyl-CoA synthetase beta subunit: sucC (JQN66_03135).

Name of this pathway: Propanoate metabolism - Glutamicibacter protophormiae
KEGG pathway gpr00640
Class: Metabolism > Carbohydrate metabolism

## Modules complete in this genome
- Methylcitrate cycle (M00982)
